Organism: Amaricoccus solimangrovi. Proteins placed by automatic annotation (unreviewed entries).

Member: pyrroloquinoline-quinone synthase (EC 1.3.3.11). Genes: pqqC (FJM51_04860, A0A501WWK0)
  6-(2-amino-2-carboxyethyl)-7,8-dioxo-1,2,3,4,7,8-hexahydroquinoline-2,4-dicarboxylate + 3 O2 = pyrroloquinoline quinone + 2 H2O2 + 2 H2O + H(+) [RHEA:10692]
Member: PqqA peptide cyclase (EC 1.21.98.4). Genes: pqqE (FJM51_04870, A0A501WWY3)
  [PQQ precursor protein] + S-adenosyl-L-methionine = E-Y cross-linked-[PQQ precursor protein] + 5'-deoxyadenosine + L-methionine + H(+) [RHEA:56836]
Other members. Genes: pqqB (FJM51_04855, A0A501WRZ5), pqqA (FJM51_04850, A0A501WUU7), pqqD (FJM51_04865, A0A501WW92)

Pathway: pyrroloquinoline quinone biosynthesis (cofactor biosynthesis) in Amaricoccus solimangrovi.
